One subsystem of Gut microbiome atlas model msp_0420, a genome-scale metabolic model of unclassified Ruminococcus (metagenomic species pangenome msp_0420): 3 reactions.
The model file names no subsystems; reactions are grouped by the subsystem or pathway that their identifiers have in BiGG, VMH, KEGG or MetaCyc, so a group may be only a fragment of its pathway.

1. myo-Inositol 1-phosphate phosphahydrolase, EC 3.1.3.25
   H2O + Inositol 1-phosphate → Phosphate + H+ + L-Inositol  (cytosol)

2. myo-Inositol 4-phosphate phosphahydrolase, EC 3.1.3.25
   H2O + Inositol 4-phosphate → Phosphate + H+ + L-Inositol  (cytosol)

3. 2,4,6/3,5-Pentahydroxycyclohexanone hydro-lyase, EC 4.2.1.44
   2-Inosose → H2O + DKDI  (cytosol)

Subsystem: Inositol phosphate metabolism